Cell cycle organisation > cytokinesis > phragmoplast disassembly
Trifolium pratense, MapMan bin assignment (PLAZA 5.0)

Identifier: 13.4.4
Parent bin: Cell cycle organisation > cytokinesis
Child terms with annotated genes: Cell cycle organisation > cytokinesis > phragmoplast disassembly > NACK-PQR signalling pathway (12); Cell cycle organisation > cytokinesis > phragmoplast disassembly > Katanin ATP-dependent microtubule severing complex (3)

Cell cycle organisation > cytokinesis > phragmoplast disassembly > NACK-PQR signalling pathway (12):
TPR.G33489 TPR.G5477 TPR.G33178 TPR.G12933 TPR.G25860 TPR.G9468 TPR.G23543 TPR.G19394 TPR.G2992 TPR.G6652 TPR.G18098 TPR.G29484

Cell cycle organisation > cytokinesis > phragmoplast disassembly > Katanin ATP-dependent microtubule severing complex (3):
- TPR.G36796
- TPR.G27508
- TPR.G25229
